Organism: Salinimonas sediminis. Proteins placed by automatic annotation (unreviewed entries).

Sub-pathway: isopentenyl diphosphate from 1-deoxy-D-xylulose 5-phosphate
Step 1 of 6: 1-deoxy-D-xylulose-5-phosphate reductoisomerase (EC 1.1.1.267). Genes: dxr (D0Y50_04385, A0A346NJG9)
  2-C-methyl-D-erythritol 4-phosphate + NADP(+) = 1-deoxy-D-xylulose 5-phosphate + NADPH + H(+) [RHEA:13717]
Step 2 of 6: 2-C-methyl-D-erythritol 4-phosphate cytidylyltransferase (EC 2.7.7.60). Genes: ispD (D0Y50_02380, A0A346NIF6)
  2-C-methyl-D-erythritol 4-phosphate + CTP + H(+) = 4-CDP-2-C-methyl-D-erythritol + diphosphate [RHEA:13429]
Step 3 of 6: 4-(cytidine 5'-diphospho)-2-C-methyl-D-erythritol kinase (EC 2.7.1.148). Genes: ispE (D0Y50_06915, A0A346NKR2)
  4-CDP-2-C-methyl-D-erythritol + ATP = 4-CDP-2-C-methyl-D-erythritol 2-phosphate + ADP + H(+) [RHEA:18437]
Step 4 of 6: 2-C-methyl-D-erythritol 2,4-cyclodiphosphate synthase (EC 4.6.1.12). Genes: ispF (D0Y50_02375, A0A346NIF5)
  4-CDP-2-C-methyl-D-erythritol 2-phosphate = 2-C-methyl-D-erythritol 2,4-cyclic diphosphate + CMP [RHEA:23864]
Step 5 of 6: (E)-4-hydroxy-3-methylbut-2-enyl-diphosphate synthase (flavodoxin) (EC 1.17.7.3). Genes: ispG (D0Y50_13505, A0A346NP12)
  (2E)-4-hydroxy-3-methylbut-2-enyl diphosphate + oxidized [flavodoxin] + H2O + 2 H(+) = 2-C-methyl-D-erythritol 2,4-cyclic diphosphate + reduced [flavodoxin] [RHEA:43604]
Step 6 of 6: 4-hydroxy-3-methylbut-2-enyl diphosphate reductase (EC 1.17.7.4). Genes: ispH (D0Y50_13220, A0A346NNW8)
  isopentenyl diphosphate + 2 oxidized [2Fe-2S]-[ferredoxin] + H2O = (2E)-4-hydroxy-3-methylbut-2-enyl diphosphate + 2 reduced [2Fe-2S]-[ferredoxin] + 2 H(+) [RHEA:24488]
  dimethylallyl diphosphate + 2 oxidized [2Fe-2S]-[ferredoxin] + H2O = (2E)-4-hydroxy-3-methylbut-2-enyl diphosphate + 2 reduced [2Fe-2S]-[ferredoxin] + 2 H(+) [RHEA:24825]

Pathway: isopentenyl diphosphate biosynthesis via DXP pathway (isoprenoid biosynthesis) in Salinimonas sediminis.
